Pathway: Alanine, aspartate and glutamate metabolism - Streptococcus nidrosiense
KEGG pathway snid00250
Organism: Streptococcus nidrosiense (Prokaryotes > Bacteria > Bacilli > Streptococcus)
Derived from the reference map by orthology, which does not show that the pathway is active here.
Only part of this genome's gene assignments is listed here.
Class: Metabolism > Amino acid metabolism

Reactions
- L-Glutamate <=> Ammonia + 2-Oxoglutarate. L-Glutamate + NADP+ + H2O <=> 2-Oxoglutarate + Ammonia + NADPH + H+ (R00248, EC 1.4.1.4). Catalysed by glutamate dehydrogenase (NADP+): gdhA (AAFQ93_05650).
- L-Glutamate => L-Glutamine. ATP + L-Glutamate + Ammonia <=> ADP + Orthophosphate + L-Glutamine (R00253, EC 6.3.1.2). Catalysed by glutamine synthetase: glnA (AAFQ93_03745).
- L-Glutamine => Ammonia + L-Glutamate. L-Glutamine + H2O <=> L-Glutamate + Ammonia (R00256, EC 6.3.5.5). Catalysed by carbamoyl-phosphate synthase large subunit: carB (AAFQ93_08305).
- L-Glutamine => Carbamoyl phosphate. 2 ATP + L-Glutamine + HCO3- + H2O <=> 2 ADP + Orthophosphate + L-Glutamate + Carbamoyl phosphate (R00575, EC 6.3.5.5). Catalysed by carbamoyl-phosphate synthase large subunit: carB.
- L-Glutamine => D-Glucosamine 6-phosphate. L-Glutamine + D-Fructose 6-phosphate <=> L-Glutamate + D-Glucosamine 6-phosphate (R00768, EC 2.6.1.16). Catalysed by glutamine---fructose-6-phosphate transaminase (isomerizing): glmS (AAFQ93_03505).
- L-Glutamine => 5-Phosphoribosylamine. 5-Phosphoribosylamine + Diphosphate + L-Glutamate <=> L-Glutamine + 5-Phospho-alpha-D-ribose 1-diphosphate + H2O (R01072, EC 2.4.2.14). Catalysed by amidophosphoribosyltransferase: purF (AAFQ93_01630).
- L-Alanine <=> Pyruvate. L-Alanine + 2-Oxoglutarate <=> Pyruvate + L-Glutamate (R00258, EC 2.6.1.2). Catalysed by alanine-synthesizing transaminase: AAFQ93_00655.
- Pyruvate => L-Alanine. L-Alanine + NAD+ + H2O <=> Pyruvate + Ammonia + NADH + H+ (R00396, EC 1.4.1.1). Catalysed by alanine dehydrogenase: ald (AAFQ93_07660).
- L-Aspartate => L-Asparagine. ATP + L-Aspartate + Ammonia <=> AMP + Diphosphate + L-Asparagine (R00483, EC 6.3.1.1). Catalysed by aspartate--ammonia ligase: asnA (AAFQ93_00530).
- N6-(1,2-Dicarboxyethyl)-AMP => Fumarate. N6-(1,2-Dicarboxyethyl)-AMP <=> Fumarate + AMP (R01083, EC 4.3.2.2). Catalysed by adenylosuccinate lyase: purB (AAFQ93_01580).
